Methane metabolism - Pseudomonas tohonis
KEGG pathway ptw00680
Organism: Pseudomonas tohonis (Prokaryotes > Bacteria > other Gammaproteobacteria > Pseudomonas)
Genes are placed on KEGG's reference pathway by orthology. The organism may not use every step.
Class: Metabolism > Energy metabolism

## Serine biosynthesis, glycerate-3P => serine (module M00020, complete in this genome)
(1) 3-Phospho-D-glycerate => 3-Phosphonooxypyruvate. 3-Phospho-D-glycerate + NAD+ <=> 3-Phosphonooxypyruvate + NADH + H+ (R01513, EC 1.1.1.95). Catalysed by D-3-phosphoglycerate dehydrogenase / 2-oxoglutarate reductase: serA (TUM18999_04590).
(2) 3-Phosphonooxypyruvate => O-Phospho-L-serine. O-Phospho-L-serine + 2-Oxoglutarate <=> 3-Phosphonooxypyruvate + L-Glutamate (R04173, EC 2.6.1.52). Catalysed by phosphoserine aminotransferase: serC (TUM18999_16570).
(3) O-Phospho-L-serine => L-Serine. O-Phospho-L-serine + H2O <=> L-Serine + Orthophosphate (R00582, EC 3.1.3.3). Catalysed by phosphoserine phosphatase: TUM18999_55140; phosphoserine / homoserine phosphotransferase: thrH (TUM18999_19550).

## Formaldehyde assimilation, serine pathway (module M00346, partly present)
(1) Glycine => L-Serine. 5,10-Methylenetetrahydrofolate + Glycine + H2O <=> Tetrahydrofolate + L-Serine (R00945, EC 2.1.2.1). Catalysed by glycine hydroxymethyltransferase: glyA1_2 (TUM18999_48200), glyA1_1 (TUM18999_06410), glyA2 (TUM18999_11330).
(2) L-Serine => Hydroxypyruvate. Reaction R00588. No gene is listed for this step.
(3) Hydroxypyruvate => D-Glycerate. D-Glycerate + NAD+ <=> Hydroxypyruvate + NADH + H+ (R01388, EC 1.1.1.29). Catalysed by glycerate dehydrogenase: hprA (TUM18999_51100).
(4) D-Glycerate => 2-Phospho-D-glycerate. D-Glycerate + ATP <=> 2-Phospho-D-glycerate + ADP (R08572, EC 2.7.1.165). Catalysed by glycerate 2-kinase: TUM18999_38760.
(5) 2-Phospho-D-glycerate <=> Phosphoenolpyruvate. 2-Phospho-D-glycerate <=> Phosphoenolpyruvate + H2O (R00658, EC 4.2.1.11). Catalysed by enolase 1/2/3: eno (TUM18999_46070).
(6) Phosphoenolpyruvate => Oxaloacetate. Orthophosphate + Oxaloacetate <=> H2O + Phosphoenolpyruvate + CO2 (R00345, EC 4.1.1.31). Catalysed by phosphoenolpyruvate carboxylase: ppc (TUM18999_47330).
(7) Oxaloacetate => (S)-Malate. Reaction R00342. No gene is listed for this step.
(8) (S)-Malate => L-Malyl-CoA. Reaction R01256. No gene is listed for this step.
(9) L-Malyl-CoA => Glyoxylate. Reaction R00473. No gene is listed for this step.
(10) Glyoxylate => Glycine. Reaction R00588. No gene is listed for this step.

## Formaldehyde assimilation, xylulose monophosphate pathway (module M00344, partly present)
(1) Formaldehyde => Glycerone. Reaction R01440. No gene is listed for this step.
(2) Glycerone => Glycerone phosphate. Reaction R01011. No gene is listed for this step.
(3) Glycerone phosphate <=> D-Fructose 1,6-bisphosphate. D-Fructose 1,6-bisphosphate <=> Glycerone phosphate + D-Glyceraldehyde 3-phosphate (R01068, EC 4.1.2.13). Catalysed by fructose-bisphosphate aldolase, class II: fba (TUM18999_05870); fructose-bisphosphate aldolase / 2-amino-3,7-dideoxy-D-threo-hept-6-ulosonate synthase: TUM18999_11980.
(4) D-Fructose 1,6-bisphosphate => D-Fructose 6-phosphate. D-Fructose 1,6-bisphosphate + H2O <=> D-Fructose 6-phosphate + Orthophosphate (R00762, EC 3.1.3.11). Catalysed by fructose-1,6-bisphosphatase I: fbp (TUM18999_56650).

## Further reactions
* Acetate <=> Acetyl phosphate. ATP + Acetate <=> ADP + Acetyl phosphate (R00315, EC 2.7.2.1). Catalysed by acetate kinase: ackA (TUM18999_50890).
* Acetyl phosphate <=> Acetyl-CoA. Acetyl-CoA + Orthophosphate <=> CoA + Acetyl phosphate (R00230, EC 2.3.1.8). Catalysed by phosphate acetyltransferase: pta (TUM18999_50900).
* Acetate <=> Acetyl-CoA. ATP + Acetate + CoA <=> AMP + Diphosphate + Acetyl-CoA (R00235, EC 6.2.1.1). Catalysed by acetyl-CoA synthetase: TUM18999_29230, acsA1 (TUM18999_42680), acsA2 (TUM18999_52580).
* L-Serine => 5,10-Methylenetetrahydromethanopterin. L-Serine + 5,6,7,8-Tetrahydromethanopterin <=> 5,10-Methylenetetrahydromethanopterin + Glycine + H2O (R09099, EC 2.1.2.1). Catalysed by glycine hydroxymethyltransferase: glyA1_2, glyA1_1, glyA2.
* 2-Phospho-D-glycerate <=> 3-Phospho-D-glycerate (R01518, EC 5.4.2.12). Catalysed by 2,3-bisphosphoglycerate-independent phosphoglycerate mutase: gpmI (TUM18999_56950).
* Pyruvate => Phosphoenolpyruvate. ATP + Pyruvate + H2O <=> AMP + Phosphoenolpyruvate + Orthophosphate (R00199, EC 2.7.9.2). Catalysed by pyruvate, water dikinase: ppsA (TUM18999_19740).
* Methylamine => Formaldehyde. Methylamine + H2O + 2 Amicyanin <=> Formaldehyde + Ammonia + 2 Reduced amicyanin + 2 H+ (R00606, EC 1.4.9.1). Catalysed by quinohemoprotein amine dehydrogenase: TUM18999_24310; methylamine dehydrogenase light chain: TUM18999_33000; methylamine dehydrogenase heavy chain: TUM18999_32970.
* Formaldehyde => Formate. Formaldehyde + NAD+ + H2O <=> Formate + NADH + H+ (R00604, EC 1.2.1.46). Catalysed by glutathione-independent formaldehyde dehydrogenase: TUM18999_41440, TUM18999_06470.
* S-(Hydroxymethyl)glutathione => S-Formylglutathione. S-(Hydroxymethyl)glutathione + NAD+ <=> S-Formylglutathione + NADH + H+ (R06983, EC 1.1.1.284). Catalysed by S-(hydroxymethyl)glutathione dehydrogenase / alcohol dehydrogenase: adhC (TUM18999_46030).
* S-Formylglutathione => Formate. S-Formylglutathione + H2O <=> Formate + Glutathione (R00527, EC 3.1.2.12). Catalysed by S-formylglutathione hydrolase: TUM18999_46020.

## Modules complete in this genome
* Serine biosynthesis, glycerate-3P => serine (M00020)
